Glycerol degradation via glycerol kinase pathway in Larkinella humicola

Class: Polyol metabolism. Proteins placed by automatic annotation (unreviewed entries).

Sub-pathway: sn-glycerol 3-phosphate from glycerol
Step 1 of 1: glycerol kinase (EC 2.7.1.30). Genes: glpK (F0P93_17565, A0A5N1JDG1)
  glycerol + ATP = sn-glycerol 3-phosphate + ADP + H(+) [RHEA:21644]
